Sulfate assimilation in Aegotheles bennettii

Class: Sulfur metabolism. Proteins placed by automatic annotation (unreviewed entries).

Other members. Genes: Papss1 (AEGBEN_R09765, A0A7K6TMI6), Papss2 (AEGBEN_R11119, A0A7K6U1N1)
